Ectoine biosynthesis in Bacillus smithii 7_3_47FAA

Class: Amine and polyamine biosynthesis. Proteins placed by automatic annotation (unreviewed entries).

Sub-pathway: L-ectoine from L-aspartate 4-semialdehyde
Step 1 of 3: diaminobutyrate--2-oxoglutarate transaminase (EC 2.6.1.76). Genes: HMPREF1015_02634 (G9QLH9)
  L-2,4-diaminobutanoate + 2-oxoglutarate = L-aspartate 4-semialdehyde + L-glutamate [RHEA:11160]
